# Photosynthesis > photorespiration > hydroxypyruvate reductase activities > non-peroxisomal hydroxypyruvate reductase (HPR)

Organism: Aegilops tauschii
Source: MapMan bin assignment (PLAZA 5.0)

Genes assigned to this bin (5):
AET2Gv20056300, AET7Gv21300000, AET2Gv20055300, AET2Gv20055400, AET3Gv20347100

Identifier: 1.3.6.2
Parent bin: Photosynthesis > photorespiration > hydroxypyruvate reductase activities
